Nucleotides and nucleic acids in Streptomyces yerevanensis NRRL B 16943
Subsystem of EMBL GEMs Streptomyces yerevanensis NRRL B 16943, a genome-scale metabolic model of Streptomyces yerevanensis NRRL B 16943. It holds 4 reactions and 1 gene.
The model file names no subsystems; reactions are grouped by the subsystem or pathway that their identifiers have in BiGG, VMH, KEGG or MetaCyc, so a group may be only a fragment of its pathway.

1. 3  nucleotidase  3  AMP (3NUCLE1), EC 3.1.3.6
   H2O + 3'-AMP → Adenosine + Phosphate  (cytosol)
   Genes: WP_033318009.1

2. 3  nucleotidase  3  UMP (3NUCLE2), EC 3.1.3.6
   H2O + 3'-UMP → Phosphate + Uridine  (cytosol)
   Genes: WP_033318009.1

3. 3  nucleotidase  3  cMP (3NUCLE3), EC 3.1.3.6
   H2O + 3'-cmp → Cytidine + Phosphate  (cytosol)
   Genes: WP_033318009.1

4. 3  nucleotidase  guanosine 3  phosphate (3NUCLE4), EC 3.1.3.6
   H2O + 3'-GMP → Guanosine + Phosphate  (cytosol)
   Genes: WP_033318009.1